N(7)-methylguanine-tRNA biosynthesis in Flagellimonas olearia

Class: tRNA modification. Proteins placed by automatic annotation (unreviewed entries).

Member: tRNA (guanine(46)-N(7))-methyltransferase (EC 2.1.1.33). Genes: trmB (DN53_09095, A0A444VMW1)
  guanosine(46) in tRNA + S-adenosyl-L-methionine = N(7)-methylguanosine(46) in tRNA + S-adenosyl-L-homocysteine [RHEA:42708]
